A KEGG organism pathway
Organism: Pseudomonas inefficax (Prokaryotes > Bacteria > other Gammaproteobacteria > Pseudomonas)
The steps and any description are KEGG's general ones. This genome's genes are matched to them by orthology.
Only part of this genome's gene assignments is listed here.

Reaction sequence 1 (genes listed for only part of it):
(1) Pyruvate => (S)-2-Acetolactate. (S)-2-Acetolactate + CO2 <=> 2 Pyruvate (R00226, EC 2.2.1.6). Catalysed by acetolactate synthase I/II/III large subunit: RIN61_05490, RIN61_06365; acetolactate synthase I/III small subunit: ilvN (RIN61_07725).
(2) (S)-2-Acetolactate <=> 3-Hydroxy-3-methyl-2-oxobutanoic acid (R05071, EC 1.1.1.86). Catalysed by ketol-acid reductoisomerase: ilvC (RIN61_07720).
(3) 3-Hydroxy-3-methyl-2-oxobutanoic acid <=> (R)-2,3-Dihydroxy-3-methylbutanoate. (R)-2,3-Dihydroxy-3-methylbutanoate + NADP+ <=> 3-Hydroxy-3-methyl-2-oxobutanoic acid + NADPH + H+ (R04440, EC 1.1.1.86). Catalysed by ketol-acid reductoisomerase: ilvC.
  Alternative to steps 2-3: (S)-2-Acetolactate => (R)-2,3-Dihydroxy-3-methylbutanoate. (R)-2,3-Dihydroxy-3-methylbutanoate + NADP+ <=> (S)-2-Acetolactate + NADPH + H+ (R04439, EC 1.1.1.86). Catalysed by ketol-acid reductoisomerase: ilvC.
(4) (R)-2,3-Dihydroxy-3-methylbutanoate => 3-Methyl-2-oxobutanoic acid. (R)-2,3-Dihydroxy-3-methylbutanoate <=> 3-Methyl-2-oxobutanoic acid + H2O (R04441, EC 4.2.1.9). Catalysed by dihydroxy-acid dehydratase: ilvD (RIN61_10450).
(5) 3-Methyl-2-oxobutanoic acid => L-Valine. Reaction R01214.
(6) New starting compound: 2-Oxobutanoate => (S)-2-Aceto-2-hydroxybutanoate. Pyruvate + 2-Oxobutanoate <=> (S)-2-Aceto-2-hydroxybutanoate + CO2 (R08648, EC 2.2.1.6). Catalysed by acetolactate synthase I/II/III large subunit: RIN61_05490, RIN61_06365; acetolactate synthase I/III small subunit: ilvN.
(7) (S)-2-Aceto-2-hydroxybutanoate <=> (R)-3-Hydroxy-3-methyl-2-oxopentanoate (R05069, EC 1.1.1.86). Catalysed by ketol-acid reductoisomerase: ilvC.
(8) (R)-3-Hydroxy-3-methyl-2-oxopentanoate <=> (R)-2,3-Dihydroxy-3-methylpentanoate. (R)-2,3-Dihydroxy-3-methylpentanoate + NADP+ <=> (R)-3-Hydroxy-3-methyl-2-oxopentanoate + NADPH + H+ (R05068, EC 1.1.1.86). Catalysed by ketol-acid reductoisomerase: ilvC.
(9) (R)-2,3-Dihydroxy-3-methylpentanoate => (S)-3-Methyl-2-oxopentanoic acid. (R)-2,3-Dihydroxy-3-methylpentanoate <=> (S)-3-Methyl-2-oxopentanoic acid + H2O (R05070, EC 4.2.1.9). Catalysed by dihydroxy-acid dehydratase: ilvD.
(10) (S)-3-Methyl-2-oxopentanoic acid => L-Isoleucine. Reaction R02199.

Reaction sequence 2:
(1) 3-Methyl-2-oxobutanoic acid + Acetyl-CoA => alpha-Isopropylmalate. alpha-Isopropylmalate + CoA <=> Acetyl-CoA + 3-Methyl-2-oxobutanoic acid + H2O (R01213, EC 2.3.3.13). Catalysed by 2-isopropylmalate synthase: leuA (RIN61_16870).
(2) alpha-Isopropylmalate <=> (2R,3S)-3-Isopropylmalate. alpha-Isopropylmalate <=> 2-Isopropylmaleate + H2O (R03968, EC 4.2.1.33). Catalysed by 3-isopropylmalate/(R)-2-methylmalate dehydratase large subunit: leuC (RIN61_02560), leuC (RIN61_19250); 3-isopropylmalate/(R)-2-methylmalate dehydratase small subunit: leuD (RIN61_02555), leuD (RIN61_19255). Then: (2R,3S)-3-Isopropylmalate <=> 2-Isopropylmaleate + H2O (R04001, EC 4.2.1.33). Catalysed by 3-isopropylmalate/(R)-2-methylmalate dehydratase large subunit: leuC; 3-isopropylmalate/(R)-2-methylmalate dehydratase small subunit: leuD.
(3) (2R,3S)-3-Isopropylmalate => 4-Methyl-2-oxopentanoate. (2R,3S)-3-Isopropylmalate + NAD+ <=> (2S)-2-Isopropyl-3-oxosuccinate + NADH + H+ (R04426, EC 1.1.1.85). Catalysed by 3-isopropylmalate dehydrogenase: leuB (RIN61_19265). Then: 4-Methyl-2-oxopentanoate + CO2 <=> (2S)-2-Isopropyl-3-oxosuccinate (R01652). Non-enzymatic.

Reaction sequence 3 (genes listed for only part of it):
(1) Pyruvate => (R)-2-Methylmalate. Reaction R07399.
(2) (R)-2-Methylmalate => 2-Methylmaleate. (R)-2-Methylmalate <=> 2-Methylmaleate + H2O (R03896, EC 4.2.1.35). Catalysed by 3-isopropylmalate/(R)-2-methylmalate dehydratase large subunit: leuC; 3-isopropylmalate/(R)-2-methylmalate dehydratase small subunit: leuD.
(3) 2-Methylmaleate => D-erythro-3-Methylmalate. 2-Methylmaleate + H2O <=> D-erythro-3-Methylmalate (R03898, EC 4.2.1.35). Catalysed by 3-isopropylmalate/(R)-2-methylmalate dehydratase large subunit: leuC; 3-isopropylmalate/(R)-2-methylmalate dehydratase small subunit: leuD.
(4) D-erythro-3-Methylmalate => 2-Oxobutanoate. 2-Oxobutanoate + CO2 + NADH + H+ <=> D-erythro-3-Methylmalate + NAD+ (R00994, EC 1.1.1.85). Catalysed by 3-isopropylmalate dehydrogenase: leuB.

Further reactions:
  L-Threonine => 2-Oxobutanoate. L-Threonine <=> 2-Oxobutanoate + Ammonia (R00996, EC 4.3.1.19). Catalysed by threonine dehydratase: ilvA (RIN61_10555), eutB (RIN61_15545), ilvA (RIN61_26500); L-serine/L-threonine ammonia-lyase: RIN61_24660.
  3-Methyl-2-oxobutanoic acid <=> L-Valine. L-Valine + Pyruvate <=> 3-Methyl-2-oxobutanoic acid + L-Alanine (R01215, EC 2.6.1.66). Catalysed by alanine-synthesizing transaminase: RIN61_18855.
  3-Methyl-2-oxobutanoic acid => L-Valine. L-Valine + H2O + NAD+ <=> 3-Methyl-2-oxobutanoic acid + Ammonia + NADH + H+ (R01434, EC 1.4.1.9). Catalysed by leucine dehydrogenase: RIN61_07320.
  (S)-3-Methyl-2-oxopentanoic acid => L-Isoleucine. L-Isoleucine + NAD+ + H2O <=> (S)-3-Methyl-2-oxopentanoic acid + Ammonia + NADH + H+ (R02196, EC 1.4.1.9). Catalysed by leucine dehydrogenase: RIN61_07320.
  L-Leucine <=> 4-Methyl-2-oxopentanoate. L-Leucine + H2O + NAD+ <=> 4-Methyl-2-oxopentanoate + Ammonia + NADH + H+ (R01088, EC 1.4.1.9). Catalysed by leucine dehydrogenase: RIN61_07320.

Name of this pathway: Valine, leucine and isoleucine biosynthesis - Pseudomonas inefficax
KEGG pathway pix00290
Class: Metabolism > Amino acid metabolism

Modules complete in this genome:
  Valine/isoleucine biosynthesis, pyruvate => valine / 2-oxobutanoate => isoleucine (M00019)
  Isoleucine biosynthesis, threonine => 2-oxobutanoate => isoleucine (M00570)
  Leucine biosynthesis, 2-oxoisovalerate => 2-oxoisocaproate (M00432)
